Glycerophospholipid metabolism in Prevotella ruminicola 23
Subsystem of AGORA2 Prevotella ruminicola 23, a genome-scale metabolic model of Prevotella ruminicola 23, version 2.01. It holds 90 reactions and 12 genes.
Reactions are grouped by the subsystem they have in other AGORA2 strains.

- 1-acyl-sn-glycerol 3-phosphate(2-) + Dodecanoyl-ACP (n-C12:0ACP) → acyl carrier protein + 1,2-didodecanoyl-sn-glycerol 3-phosphate in the cytoplasm. 1-tetradecanoyl-sn-glycerol 3-phosphate O-acyltransferase (n-C12:0) (EC 2.3.1.51), encoded by g.559.peg.686.
- 2-methylbutanoyl-CoA(4-) + acyl carrier protein ⇌ 2-methylbutanoyl-ACP,2-methylbutyryl-ACP + Coenzyme A in the cytoplasm. 2-methylbutanoyl-CoA[acyl-carrier-protein] transferase (EC 2.3.1.180), encoded by g.559.peg.2206.
- 14-methyl-hexa-decanoyl-ACP + Coenzyme A ⇌ acyl carrier protein + fa12coa,Anteiso-C17:0 CoA Anteisoheptadecanoyl-CoA in the cytoplasm. 14-methyl-hexa-decanoyl-ACP[acyl-carrier-protein] transferase (EC 2.3.1.180), encoded by g.559.peg.2206.
- 12-methyl-tetra-decanoyl-ACP + Coenzyme A ⇌ acyl carrier protein + fa4coa,Anteiso-C15:0 CoA Anteisopentadecanoyl-CoA in the cytoplasm. 12-methyl-tetra-decanoyl-ACP[acyl-carrier-protein] transferase (EC 2.3.1.180), encoded by g.559.peg.2206.
- acyl carrier protein + isobutyryl-CoA(4-) ⇌ 2-methylpropionyl-ACP,isobutyryl-ACP + Coenzyme A in the cytoplasm. 2-methylpropionyl-CoA[acyl-carrier-protein] transferase (EC 2.3.1.180), encoded by g.559.peg.2206.
- 14-methyl-pentadecanoyl-ACP + Coenzyme A ⇌ acyl carrier protein + fa6coa,Iso-C16:0 CoA Isohexadecanoyl-CoA in the cytoplasm. 14-methyl-pentadecanoyl-ACP[acyl-carrier-protein] transferase (EC 2.3.1.180), encoded by g.559.peg.2206.
- 15-methyl-hexa-decanoyl-ACP + Coenzyme A ⇌ acyl carrier protein + fa11coa, Iso-C17:0 CoA Isoheptadecanoyl-CoA in the cytoplasm. 15-methyl-hexa-decanoyl-ACP[acyl-carrier-protein] transferase (EC 2.3.1.180), encoded by g.559.peg.2206.
- 13-methyl-tetra-decanoyl-ACP + Coenzyme A ⇌ acyl carrier protein + fa3coa,Iso-C15:0 CoA Isopentadecanoyl-CoA in the cytoplasm. 13-methyl-tetra-decanoyl-ACP[acyl-carrier-protein] transferase (EC 2.3.1.180), encoded by g.559.peg.2206.
- 12-methyl-tridecanoyl-ACP + Coenzyme A ⇌ acyl carrier protein + fa1coa,Iso-C14:0 CoA Isotetradecanoyl-CoA in the cytoplasm. 12-methyl-tridecanoyl-ACP[acyl-carrier-protein] transferase (EC 2.3.1.180), encoded by g.559.peg.2206.
- acyl carrier protein + Isovaleryl-CoA ⇌ 3-methylbutanoyl-ACP,isovaleryl-ACP + Coenzyme A in the cytoplasm. 3-methylbutanoyl-CoA[acyl-carrier-protein] transferase (EC 2.3.1.180), encoded by g.559.peg.2206.
- Coenzyme A + Palmitoyl-ACP (n-C16:0ACP) ⇌ acyl carrier protein + Palmitoyl-CoA (n-C16:0CoA) in the cytoplasm. hexadecanoyl-ACP[acyl-carrier-protein] transferase (EC 2.3.1.180), encoded by g.559.peg.2206.
- Coenzyme A + Octadecanoyl-ACP (n-C18:0ACP) ⇌ acyl carrier protein + Stearoyl-CoA (n-C18:0CoA) in the cytoplasm. stearyl-ACP[acyl-carrier-protein] transferase (EC 2.3.1.180), encoded by g.559.peg.2206.
- Coenzyme A + Myristoyl-ACP (n-C14:0ACP) ⇌ acyl carrier protein + Tetradecanoyl-CoA (n-C14:0CoA) in the cytoplasm. tetradecanoyl-ACP[acyl-carrier-protein] transferase (EC 2.3.1.180), encoded by g.559.peg.2206.
- 1-tetradecanoyl-sn-glycerol 3-phosphate + Tetradecanoyl-CoA (n-C14:0CoA) → Coenzyme A + 1,2-ditetradecanoyl-sn-glycerol 3-phosphate in the cytoplasm. myristoyl-1-acylglycerol-3-phosphate O-acyltransferase (EC 2.3.1.51), encoded by g.559.peg.686.
- CTP + proton + 1,2-ditetradecanoyl-sn-glycerol 3-phosphate → CDP-1,2-ditetradecanoylglycerol + Diphosphate in the cytoplasm. CDP-diacylglycerol synthetase (n-C14:0) (EC 2.7.7.41), encoded by g.559.peg.2332.
- CDP-1,2-ditetradecanoylglycerol + L-serine → CMP + proton + phosphatidylserine (ditetradecanoyl, n-C14:0) in the cytoplasm. Phosphatidylserine syntase (n-C14:0) (EC 2.7.8.8), encoded by g.559.peg.569.
- proton + phosphatidylserine (ditetradecanoyl, n-C14:0) → Carbon dioxide + phosphatidylethanolamine (ditetradecanoyl, n-C14:0) in the cytoplasm. Phosphatidylserine decarboxylase (n-C14:0) (EC 4.1.1.65), encoded by g.559.peg.37.
- 1-octadecanoyl-sn-glycerol 3-phosphate + Stearoyl-CoA (n-C18:0CoA) → Coenzyme A + 1,2-dioctadecanoyl-sn-glycerol 3-phosphate in the cytoplasm. stearoyl-1-acylglycerol-3-phosphate O-acyltransferase (EC 2.3.1.51), encoded by g.559.peg.686.
- CTP + proton + 1,2-dioctadecanoyl-sn-glycerol 3-phosphate → CDP-1,2-dioctadecanoylglycerol + Diphosphate in the cytoplasm. CDP-diacylglycerol synthetase (n-C18:0) (EC 2.7.7.41), encoded by g.559.peg.2332.
- CDP-1,2-dioctadecanoylglycerol + Glycerol 3-phosphate → CMP + proton + Phosphatidylglycerophosphate (dioctadecanoyl, n-C18:0) in the cytoplasm. Phosphatidylglycerol synthase (n-C18:0) (EC 2.7.8.5), no gene assigned.
- Water + Phosphatidylglycerophosphate (dioctadecanoyl, n-C18:0) → Phosphatidylglycerol (dioctadecanoyl, n-C18:0) + hydrogenphosphate in the cytoplasm. phosphatidylglycerol phosphate phosphatase (n-C18:0) (EC 3.1.3.27), no gene assigned.
- 2 Phosphatidylglycerol (dioctadecanoyl, n-C18:0) ⇌ cardiolipin (tetraoctadecanoyl, n-C18:0) + Glycerol in the cytoplasm. stearoyl-cardiolipin synthase (EC 2.7.8.-), encoded by g.559.peg.267 or g.559.peg.1718.
- 2 Phosphatidylglycerol (ditetradecanoyl, n-C14:0) ⇌ cardiolipin (tetratetradecanoyl, n-C14:0) + Glycerol in the cytoplasm. myristoyl-cardiolipin synthase (EC 2.7.8.-), encoded by g.559.peg.267 or g.559.peg.1718.
- 2 Phosphatidylglycerol (dihexadecanoyl, n-C16:0) ⇌ cardiolipin (tetrahexadecanoyl, n-C16:0) + Glycerol in the cytoplasm. palmitoyl-cardiolipin synthase (EC 2.7.8.-), encoded by g.559.peg.267 or g.559.peg.1718.
- 2 Phosphatidylglycerol (12-methyl-tetradecanoyl, anteiso-C15) ⇌ cardiolipin (12-methyl-tetradecanoyl, anteiso-C15) + Glycerol in the cytoplasm. anteisopentadecanoyl-cardiolipin synthase (EC 2.7.8.-), encoded by g.559.peg.267 or g.559.peg.1718.
- 2 Phosphatidylglycerol (14-methyl-hexadecanoyl, anteiso-C17) ⇌ cardiolipin (14-methyl-hexadecanoyl, anteiso-C17) + Glycerol in the cytoplasm. anteisoheptadecanoyl-cardiolipin synthase (EC 2.7.8.-), encoded by g.559.peg.267 or g.559.peg.1718.
- 2 Phosphatidylglycerol (12-methyltridecanoyl, iso-C14) ⇌ cardiolipin (12-methyl-tridecanoyl, iso-C14) + Glycerol in the cytoplasm. isotetradecanoyl-cardiolipin synthase (EC 2.7.8.-), encoded by g.559.peg.267 or g.559.peg.1718.
- 2 Phosphatidylglycerol (13-methyltetradecanoyl, iso-C15) ⇌ cardiolipin (13-methyl-tetradecanoyl, iso-C15) + Glycerol in the cytoplasm. isopentadecanoyl-cardiolipin synthase (EC 2.7.8.-), encoded by g.559.peg.267 or g.559.peg.1718.
- 2 Phosphatidylglycerol (14-methylpentadecanoyl, iso-C16) ⇌ cardiolipin (14-methyl-pentadecanoyl, iso-C16) + Glycerol in the cytoplasm. isohexadecanoyl-cardiolipin synthase (EC 2.7.8.-), encoded by g.559.peg.267 or g.559.peg.1718.
- 2 Phosphatidylglycerol (15-methyl-hexadecanoyl, iso-C17) ⇌ cardiolipin (15-methyl-hexadecanoyl, iso-C17) + Glycerol in the cytoplasm. isoheptadecanoyl-cardiolipin synthase (EC 2.7.8.-), encoded by g.559.peg.267 or g.559.peg.1718.
- CDP-1,2-dioctadecanoylglycerol + L-serine → CMP + proton + phosphatidylserine (dioctadecanoyl, n-C18:0) in the cytoplasm. Phosphatidylserine syntase (n-C18:0) (EC 2.7.8.8), encoded by g.559.peg.569.
- proton + phosphatidylserine (dioctadecanoyl, n-C18:0) → Carbon dioxide + phosphatidylethanolamine (dioctadecanoyl, n-C18:0) in the cytoplasm. Phosphatidylserine decarboxylase (n-C18:0) (EC 4.1.1.65), encoded by g.559.peg.37.
- 1-hexadecanoyl-sn-glycerol 3-phosphate + Palmitoyl-CoA (n-C16:0CoA) → Coenzyme A + 1,2-dihexadecanoyl-sn-glycerol 3-phosphate in the cytoplasm. palmitoyl-1-acylglycerol-3-phosphate O-acyltransferase (EC 2.3.1.51), encoded by g.559.peg.686.
- CTP + proton + 1,2-dihexadecanoyl-sn-glycerol 3-phosphate → CDP-1,2-dihexadecanoylglycerol + Diphosphate in the cytoplasm. CDP-diacylglycerol synthetase (n-C16:0) (EC 2.7.7.41), encoded by g.559.peg.2332.
- CDP-1,2-dihexadecanoylglycerol + L-serine → CMP + proton + phosphatidylserine (dihexadecanoyl, n-C16:0) in the cytoplasm. Phosphatidylserine syntase (n-C16:0) (EC 2.7.8.8), encoded by g.559.peg.569.
- proton + phosphatidylserine (dihexadecanoyl, n-C16:0) → Carbon dioxide + phosphatidylethanolamine (dihexadecanoyl, n-C16:0) in the cytoplasm. Phosphatidylserine decarboxylase (n-C16:0) (EC 4.1.1.65), encoded by g.559.peg.37.
- 1-isotetradecanoyl-sn-glycerol 3-phosphate (12-methyl-tridecanoyl, iso-C14) + fa1coa,Iso-C14:0 CoA Isotetradecanoyl-CoA → Coenzyme A + proton + 1,2-diisotetradecanoyl-sn-glycerol 3-phosphate (12-methyl-tridecanoyl, iso-C14) in the cytoplasm. isotetradecanoyl-1-acylglycerol-3-phosphate O-acyltransferase (EC 2.3.1.51), encoded by g.559.peg.686.
- CTP + proton + 1,2-diisotetradecanoyl-sn-glycerol 3-phosphate (12-methyl-tridecanoyl, iso-C14) → CDP-1,2-diisotetradecanoylglycerol (12-methyl-tridecanoyl, iso-C14) + Diphosphate in the cytoplasm. isotetradecanoyl-phosphatidate cytidylyltransferase (EC 2.7.7.41), encoded by g.559.peg.2332.
- CDP-1,2-diisotetradecanoylglycerol (12-methyl-tridecanoyl, iso-C14) + L-serine → CMP + proton + Phosphatidylserine (12-methyl-tridecanoyl, iso-C14) in the cytoplasm. isotetradecanoyl-CDPdiacylglycerol-serine O-phosphatidyltransferase (EC 2.7.8.8), encoded by g.559.peg.569.
- proton + Phosphatidylserine (12-methyl-tridecanoyl, iso-C14) → Carbon dioxide + Phosphatidylethanolamine (12-methyl-tridecanoyl, iso-C14) in the cytoplasm. isotetradecanoyl-phosphatidylserine decarboxylase (EC 4.1.1.65), encoded by g.559.peg.37.
- 1-isopentadecanoyl-sn-glycerol 3-phosphate (13-methyl-tetradecanoyl, iso-C15) + fa3coa,Iso-C15:0 CoA Isopentadecanoyl-CoA → Coenzyme A + proton + 1,2-diisopentadecanoyl-sn-glycerol 3-phosphate (13-methyl-tetradecanoyl, iso-C15) in the cytoplasm. isopentadecanoyl-1-acylglycerol-3-phosphate O-acyltransferase (EC 2.3.1.51), encoded by g.559.peg.686.
- CTP + proton + 1,2-diisopentadecanoyl-sn-glycerol 3-phosphate (13-methyl-tetradecanoyl, iso-C15) → CDP-1,2-diisopentadecanoylglycerol (13-methyl-tetradecanoyl, iso-C15) + Diphosphate in the cytoplasm. isopentadecanoyl-phosphatidate cytidylyltransferase (EC 2.7.7.41), encoded by g.559.peg.2332.
- CDP-1,2-diisopentadecanoylglycerol (13-methyl-tetradecanoyl, iso-C15) + L-serine → CMP + proton + Phosphatidylserine (13-methyl-tetradecanoyl, iso-C15) in the cytoplasm. isopentadecanoyl-CDPdiacylglycerol-serine O-phosphatidyltransferase (EC 2.7.8.8), encoded by g.559.peg.569.
- proton + Phosphatidylserine (13-methyl-tetradecanoyl, iso-C15) → Carbon dioxide + Phosphatidylethanolamine (13-methyl-tetradecanoyl, iso-C15) in the cytoplasm. isopentadecanoyl-phosphatidylserine decarboxylase (EC 4.1.1.65), encoded by g.559.peg.37.
- 1-isoheptadecanoyl-sn-glycerol 3-phosphate (15-methyl-hexadecanoyl, iso-C17) + fa11coa, Iso-C17:0 CoA Isoheptadecanoyl-CoA → Coenzyme A + 1,2-diisoheptadecanoyl-sn-glycerol 3-phosphate (15-methyl-hexadecanoyl, iso-C17) in the cytoplasm. isoheptadecanoyl-1-acylglycerol-3-phosphate O-acyltransferase (EC 2.3.1.51), encoded by g.559.peg.686.
- CTP + proton + 1,2-diisoheptadecanoyl-sn-glycerol 3-phosphate (15-methyl-hexadecanoyl, iso-C17) → CDP-1,2-diisoheptadecanoylglycerol (15-methyl-hexadecanoyl, iso-C17) + Diphosphate in the cytoplasm. isoheptadecanoyl-phosphatidate cytidylyltransferase (EC 2.7.7.41), encoded by g.559.peg.2332.
- CDP-1,2-diisoheptadecanoylglycerol (15-methyl-hexadecanoyl, iso-C17) + Glycerol 3-phosphate → CMP + proton + Phosphatidylglycerophosphate (15-methyl-hexadecanoyl, iso-C17) in the cytoplasm. isoheptadecanoyl-CDPdiacylglycerolsn-glycerol-3-phosphate 3-phosphatidyltransferase (EC 2.7.8.5), no gene assigned.
- Water + Phosphatidylglycerophosphate (15-methyl-hexadecanoyl, iso-C17) → Phosphatidylglycerol (15-methyl-hexadecanoyl, iso-C17) + hydrogenphosphate in the cytoplasm. isoheptadecanoyl-Phosphatidylglycerophosphate phosphohydrolase (EC 3.1.3.27), no gene assigned.
- CDP-1,2-diisoheptadecanoylglycerol (15-methyl-hexadecanoyl, iso-C17) + L-serine → CMP + proton + Phosphatidylserine (15-methyl-hexadecanoyl, iso-C17) in the cytoplasm. isoheptadecanoyl-CDPdiacylglycerol-serine O-phosphatidyltransferase (EC 2.7.8.8), encoded by g.559.peg.569.
- proton + Phosphatidylserine (15-methyl-hexadecanoyl, iso-C17) → Carbon dioxide + Phosphatidylethanolamine (15-methyl-hexadecanoyl, iso-C17) in the cytoplasm. isoheptadecanoyl-phosphatidylserine decarboxylase (EC 4.1.1.65), encoded by g.559.peg.37.
- Glycerol 3-phosphate + fa11coa, Iso-C17:0 CoA Isoheptadecanoyl-CoA → 1-isoheptadecanoyl-sn-glycerol 3-phosphate (15-methyl-hexadecanoyl, iso-C17) + Coenzyme A in the cytoplasm. isoheptadecanoyl-glycerol-3-phosphate O-acyltransferase (EC 2.3.1.15), no gene assigned.
- 1-isohexadecanoyl-sn-glycerol 3-phosphate (14-methyl-pentadecanoyl, iso-C16) + fa6coa,Iso-C16:0 CoA Isohexadecanoyl-CoA → Coenzyme A + proton + 1,2-diisohexadecanoyl-sn-glycerol 3-phosphate (14-methyl-pentadecanoyl, iso-C16) in the cytoplasm. isohexadecanoyl-1-acylglycerol-3-phosphate O-acyltransferase (EC 2.3.1.51), encoded by g.559.peg.686.
- CTP + proton + 1,2-diisohexadecanoyl-sn-glycerol 3-phosphate (14-methyl-pentadecanoyl, iso-C16) → CDP-1,2-diisohexadecanoylglycerol (14-methyl-pentadecanoyl, iso-C16) + Diphosphate in the cytoplasm. isohexadecanoyl-phosphatidate cytidylyltransferase (EC 2.7.7.41), encoded by g.559.peg.2332.
- CDP-1,2-diisohexadecanoylglycerol (14-methyl-pentadecanoyl, iso-C16) + L-serine → CMP + proton + Phosphatidylserine (14-methyl-pentadecanoyl, iso-C16) in the cytoplasm. isohexadecanoyl-CDPdiacylglycerol-serine O-phosphatidyltransferase (EC 2.7.8.8), encoded by g.559.peg.569.
- proton + Phosphatidylserine (14-methyl-pentadecanoyl, iso-C16) → Carbon dioxide + Phosphatidylethanolamine (14-methyl-pentadecanoyl, iso-C16) in the cytoplasm. isohexadecanoyl-phosphatidylserine decarboxylase (EC 4.1.1.65), encoded by g.559.peg.37.
- 1-anteisopentadecanoyl-sn-glycerol 3-phosphate (12-methyl-tetradecanoyl, anteiso-C15) + fa4coa,Anteiso-C15:0 CoA Anteisopentadecanoyl-CoA → Coenzyme A + proton + 1,2-dianteisopentadecanoyl-sn-glycerol 3-phosphate (12-methyl-tetradecanoyl, anteiso-C15) in the cytoplasm. anteisopentadecanoyl-1-acylglycerol-3-phosphate O-acyltransferase (EC 2.3.1.51), encoded by g.559.peg.686.
- CTP + proton + 1,2-dianteisopentadecanoyl-sn-glycerol 3-phosphate (12-methyl-tetradecanoyl, anteiso-C15) → CDP-1,2-dianteisopentadecanoylglycerol (12-methyl-tetradecanoyl, anteiso-C15) + Diphosphate in the cytoplasm. anteisopentadecanoyl-phosphatidate cytidylyltransferase (EC 2.7.7.41), encoded by g.559.peg.2332.
- CDP-1,2-dianteisopentadecanoylglycerol (12-methyl-tetradecanoyl, anteiso-C15) + L-serine → CMP + proton + Phosphatidylserine (12-methyl-tetradecanoyl, anteiso-C15) in the cytoplasm. anteisopentadecanoyl-CDPdiacylglycerol-serine O-phosphatidyltransferase (EC 2.7.8.8), encoded by g.559.peg.569.
- proton + Phosphatidylserine (12-methyl-tetradecanoyl, anteiso-C15) → Carbon dioxide + Phosphatidylethanolamine (12-methyl-tetradecanoyl, anteiso-C15) in the cytoplasm. anteisopentadecanoyl-phosphatidylserine decarboxylase (EC 4.1.1.65), encoded by g.559.peg.37.
- 1-anteisoheptadecanoyl-sn-glycerol 3-phosphate (14-methyl-hexadecanoyl, anteiso-C17) + fa12coa,Anteiso-C17:0 CoA Anteisoheptadecanoyl-CoA → Coenzyme A + 1,2-dianteisoheptadecanoyl-sn-glycerol 3-phosphate (14-methyl-hexadecanoyl, anteiso-C17) in the cytoplasm. anteisoheptadecanoyl-1-acylglycerol-3-phosphate O-acyltransferase (EC 2.3.1.51), encoded by g.559.peg.686.
- CTP + proton + 1,2-dianteisoheptadecanoyl-sn-glycerol 3-phosphate (14-methyl-hexadecanoyl, anteiso-C17) → CDP-1,2-dianteisoheptadecanoylglycerol (14-methyl-hexadecanoyl, anteiso-C17) + Diphosphate in the cytoplasm. anteisoheptadecanoyl-phosphatidate cytidylyltransferase (EC 2.7.7.41), encoded by g.559.peg.2332.
- CDP-1,2-dianteisoheptadecanoylglycerol (14-methyl-hexadecanoyl, anteiso-C17) + Glycerol 3-phosphate → CMP + proton + Phosphatidylglycerophosphate (14-methyl-hexadecanoyl, anteiso-C17) in the cytoplasm. anteisoheptadecanoyl-CDPdiacylglycerolsn-glycerol-3-phosphate 3-phosphatidyltransferase (EC 2.7.8.5), no gene assigned.
- Water + Phosphatidylglycerophosphate (14-methyl-hexadecanoyl, anteiso-C17) → Phosphatidylglycerol (14-methyl-hexadecanoyl, anteiso-C17) + hydrogenphosphate in the cytoplasm. anteisoheptadecanoyl-Phosphatidylglycerophosphate phosphohydrolase (EC 3.1.3.27), no gene assigned.
- CDP-1,2-dianteisoheptadecanoylglycerol (14-methyl-hexadecanoyl, anteiso-C17) + L-serine → CMP + proton + Phosphatidylserine (14-methyl-hexadecanoyl, anteiso-C17) in the cytoplasm. anteisoheptadecanoyl-CDPdiacylglycerol-serine O-phosphatidyltransferase (EC 2.7.8.8), encoded by g.559.peg.569.
- proton + Phosphatidylserine (14-methyl-hexadecanoyl, anteiso-C17) → Carbon dioxide + Phosphatidylethanolamine (14-methyl-hexadecanoyl, anteiso-C17) in the cytoplasm. anteisoheptadecanoyl-phosphatidylserine decarboxylase (EC 4.1.1.65), encoded by g.559.peg.37.
- fa12coa,Anteiso-C17:0 CoA Anteisoheptadecanoyl-CoA + Glycerol 3-phosphate → 1-anteisoheptadecanoyl-sn-glycerol 3-phosphate (14-methyl-hexadecanoyl, anteiso-C17) + Coenzyme A in the cytoplasm. anteisoheptadecanoyl-glycerol-3-phosphate O-acyltransferase (EC 2.3.1.15), no gene assigned.
- CTP + proton + 1,2-didodecanoyl-sn-glycerol 3-phosphate → CDP-1,2-didodecanoylglycerol + Diphosphate in the cytoplasm. CDP-diacylglycerol synthetase (n-C12:0) (EC 2.7.7.41), encoded by g.559.peg.2332.
- CDP-1,2-didodecanoylglycerol + L-serine → CMP + proton + phosphatidylserine (didodecanoyl, n-C12:0) in the cytoplasm. Phosphatidylserine syntase (n-C12:0) (EC 2.7.8.8), encoded by g.559.peg.569.
- proton + phosphatidylserine (didodecanoyl, n-C12:0) → Carbon dioxide + phosphatidylethanolamine (didodecanoyl, n-C12:0) in the cytoplasm. Phosphatidylserine decarboxylase (n-C12:0) (EC 4.1.1.65), encoded by g.559.peg.37.
- 1-tetradecanoyl-sn-glycerol 3-phosphate + Myristoyl-ACP (n-C14:0ACP) → acyl carrier protein + 1,2-ditetradecanoyl-sn-glycerol 3-phosphate in the cytoplasm. 1-tetradecanoyl-sn-glycerol 3-phosphate O-acyltransferase (n-C14:0) (EC 2.3.1.51), encoded by g.559.peg.686.
- 1-tetradec-7-enoyl-sn-glycerol 3-phosphate + cis-tetradec-7-enoyl-[acyl-carrier protein] (n-C14:1) → acyl carrier protein + 1,2-ditetradec-7-enoyl-sn-glycerol 3-phosphate in the cytoplasm. 1-tetradec-7-enoyl-sn-glycerol 3-phosphate O-acyltransferase (n-C14:1) (EC 2.3.1.51), encoded by g.559.peg.686.
- CTP + proton + 1,2-ditetradec-7-enoyl-sn-glycerol 3-phosphate → CDP-1,2-ditetradec-7-enoylglycerol + Diphosphate in the cytoplasm. CDP-diacylglycerol synthetase (n-C14:1) (EC 2.7.7.41), encoded by g.559.peg.2332.
- CDP-1,2-ditetradec-7-enoylglycerol + L-serine → CMP + proton + phosphatidylserine (ditetradec-7-enoyl, n-C14:1) in the cytoplasm. Phosphatidylserine syntase (n-C14:1) (EC 2.7.8.8), encoded by g.559.peg.569.
- proton + phosphatidylserine (ditetradec-7-enoyl, n-C14:1) → Carbon dioxide + phosphatidylethanolamine (ditetradec-7-enoyl, n-C14:1) in the cytoplasm. Phosphatidylserine decarboxylase (n-C14:1) (EC 4.1.1.65), encoded by g.559.peg.37.
- 1-hexadecanoyl-sn-glycerol 3-phosphate + Palmitoyl-ACP (n-C16:0ACP) → acyl carrier protein + 1,2-dihexadecanoyl-sn-glycerol 3-phosphate in the cytoplasm. 1-hexadecanoyl-sn-glycerol 3-phosphate O-acyltransferase (n-C16:0) (EC 2.3.1.51), encoded by g.559.peg.686.
- 1-hexadec-9-enoyl-sn-glycerol 3-phosphate + cis-hexadec-9-enoyl-[acyl-carrier protein] (n-C16:1) → acyl carrier protein + 1,2-dihexadec-9-enoyl-sn-glycerol 3-phosphate in the cytoplasm. 1-hexadec-7-enoyl-sn-glycerol 3-phosphate O-acyltransferase (n-C16:1) (EC 2.3.1.51), encoded by g.559.peg.686.
- CTP + proton + 1,2-dihexadec-9-enoyl-sn-glycerol 3-phosphate → CDP-1,2-dihexadec-9-enoylglycerol + Diphosphate in the cytoplasm. CDP-diacylglycerol synthetase (n-C16:1) (EC 2.7.7.41), encoded by g.559.peg.2332.
- CDP-1,2-dihexadec-9-enoylglycerol + L-serine → CMP + proton + phosphatidylserine (dihexadec-9-enoyl, n-C16:1) in the cytoplasm. Phosphatidylserine syntase (n-C16:1) (EC 2.7.8.8), encoded by g.559.peg.569.
- proton + phosphatidylserine (dihexadec-9-enoyl, n-C16:1) → Carbon dioxide + phosphatidylethanolamine (dihexadec-9enoyl, n-C16:1) in the cytoplasm. Phosphatidylserine decarboxylase (n-C16:1) (EC 4.1.1.65), encoded by g.559.peg.37.
- 1-octadec-11-enoyl-sn-glycerol 3-phosphate + cis-octadec-11-enoyl-[acyl-carrier protein] (n-C18:1) → acyl carrier protein + 1,2-dioctadec-11-enoyl-sn-glycerol 3-phosphate in the cytoplasm. 1-octadec-7-enoyl-sn-glycerol 3-phosphate O-acyltransferase (n-C18:1) (EC 2.3.1.51), encoded by g.559.peg.686.
- CTP + proton + 1,2-dioctadec-11-enoyl-sn-glycerol 3-phosphate → CDP-1,2-dioctadec-11-enoylglycerol + Diphosphate in the cytoplasm. CDP-diacylglycerol synthetase (n-C18:1) (EC 2.7.7.41), encoded by g.559.peg.2332.
- CDP-1,2-dioctadec-11-enoylglycerol + L-serine → CMP + proton + phosphatidylserine (dioctadec-11-enoyl, n-C18:1) in the cytoplasm. Phosphatidylserine syntase (n-C18:1) (EC 2.7.8.8), encoded by g.559.peg.569.
- proton + phosphatidylserine (dioctadec-11-enoyl, n-C18:1) → Carbon dioxide + phosphatidylethanolamine (dioctadec-11-enoyl, n-C18:1) in the cytoplasm. Phosphatidylserine decarboxylase (n-C18:1) (EC 4.1.1.65), encoded by g.559.peg.37.
- Glycerol 3-phosphate + Octadecanoyl-ACP (n-C18:0ACP) → 1-octadecanoyl-sn-glycerol 3-phosphate + acyl carrier protein in the cytoplasm. glycerol-3-phosphate acyltransferase (C18:0) (EC 2.3.1.15), no gene assigned.
- 1-octadecanoyl-sn-glycerol 3-phosphate + Octadecanoyl-ACP (n-C18:0ACP) → acyl carrier protein + 1,2-dioctadecanoyl-sn-glycerol 3-phosphate in the cytoplasm. 1-octadecanoyl-sn-glycerol 3-phosphate O-acyltransferase (n-C18:0) (EC 2.3.1.51), encoded by g.559.peg.686.
- CTP + Glycerol 3-phosphate + proton → CDPglycerol + Diphosphate in the cytoplasm. glycerol-3-phosphate cytidylyltransferase (EC 2.7.7.39), encoded by g.559.peg.44.
- Glycerol 3-phosphate + Nicotinamide adenine dinucleotide ⇌ Dihydroxyacetone phosphate + proton + Nicotinamide adenine dinucleotide - reduced in the cytoplasm. Glycerol-3-Phosphate Dehydrogenase (NAD) (EC 1.1.1.94), encoded by g.559.peg.96 or g.559.peg.96.
- Dihydroxyacetone phosphate + Water → glycerone + hydrogenphosphate in the cytoplasm. Alkaline Phosphatase (EC 3.1.3.1), encoded by g.559.peg.2298 or g.559.peg.385.
- Glycerol 3-phosphate + Nicotinamide adenine dinucleotide phosphate → Dihydroxyacetone phosphate + proton + Nicotinamide adenine dinucleotide phosphate - reduced in the cytoplasm. glycerol-3-phosphate dehydrogenase (NADP) (EC 1.1.1.94), encoded by g.559.peg.96 or g.559.peg.96.
- CTP + O-phosphonatoethanaminium(1-) + proton → CDP-ethanolamine(1-) + Diphosphate in the cytoplasm. Phosphoethanolamine Cytidyltransferase (EC 2.7.7.14), encoded by g.559.peg.1045.

Genes: g.559.peg.2206, g.559.peg.686, g.559.peg.2298, g.559.peg.385, g.559.peg.267, g.559.peg.1718, g.559.peg.2332, g.559.peg.44, g.559.peg.96, g.559.peg.1045, g.559.peg.37, g.559.peg.569